Organism: Magnolia biondii
Source: MapMan bin assignment (PLAZA 5.0)

Subgroup 1 (1):
MBI13_g10043_MAGBIO

Subgroup 2 (3):
MBI07_g30871_MAGBIO, MBI01_g35400_MAGBIO, MBI07_g22518_MAGBIO

Subgroup 3 (1):
MBI12_g30398_MAGBIO

Subgroup 4 (1):
MBI07_g11740_MAGBIO

Subgroup 5 (1):
MBI14_g36922_MAGBIO

MapMan bin: Vesicle trafficking > post-Golgi trafficking > vesicle tethering > Golgin-mediated tethering
Identifier: 22.3.4.10
Parent bin: Vesicle trafficking > post-Golgi trafficking > vesicle tethering
Child terms with annotated genes: Vesicle trafficking > post-Golgi trafficking > vesicle tethering > Golgin-mediated tethering > golgin (CASP) (1); Vesicle trafficking > post-Golgi trafficking > vesicle tethering > Golgin-mediated tethering > golgin (GC1) (3); Vesicle trafficking > post-Golgi trafficking > vesicle tethering > Golgin-mediated tethering > golgin (GC2) (1); Vesicle trafficking > post-Golgi trafficking > vesicle tethering > Golgin-mediated tethering > golgin (GC3/GC4) (1); Vesicle trafficking > post-Golgi trafficking > vesicle tethering > Golgin-mediated tethering > golgin (GC6) (1)
